Organism: Propioniciclava sinopodophylli. Proteins placed by automatic annotation (unreviewed entries).

Sub-pathway: L-homoserine from L-aspartate
Step 1 of 3: aspartate kinase (EC 2.7.2.4). Genes: ET989_01175 (A0A4Q9KGZ9)
  L-aspartate + ATP = 4-phospho-L-aspartate + ADP [RHEA:23776]
Step 2 of 3: aspartate-semialdehyde dehydrogenase (EC 1.2.1.11). Genes: asd (ET989_00670, A0A4Q9KGU8)
  L-aspartate 4-semialdehyde + phosphate + NADP(+) = 4-phospho-L-aspartate + NADPH + H(+) [RHEA:24284]
Step 3 of 3: homoserine dehydrogenase (EC 1.1.1.3). Genes: ET989_08145 (A0A4V6MV21)
  L-homoserine + NAD(+) = L-aspartate 4-semialdehyde + NADH + H(+) [RHEA:15757]
  L-homoserine + NADP(+) = L-aspartate 4-semialdehyde + NADPH + H(+) [RHEA:15761]

Sub-pathway: L-methionine from L-homocysteine (MetH route)
Step 1 of 1: methionine synthase (EC 2.1.1.13). Genes: metH (ET989_06740, A0A4Q9KEN1)
  (6S)-5-methyl-5,6,7,8-tetrahydrofolate + L-homocysteine = (6S)-5,6,7,8-tetrahydrofolate + L-methionine [RHEA:11172]

Sub-pathway: O-succinyl-L-homoserine from L-homoserine
Step 1 of 1: homoserine O-succinyltransferase (EC 2.3.1.46). Genes: metXS (ET989_06565, A0A4V2JSI8)
  L-homoserine + succinyl-CoA = O-succinyl-L-homoserine + CoA [RHEA:22008]

Pathway: L-methionine biosynthesis via de novo pathway (amino-acid biosynthesis) in Propioniciclava sinopodophylli.
